Purine biosynthesis in Sinomonas atrocyanea KCTC 3377

Genome GCF_001577305.1 (Actinomycetota); 16 of 20 orthologous groups present.

- PurF, Glutamine phosphoribosylpyrophosphate amidotransferase (COG0034; EC 2.4.2.14): SA2016_RS16605 (WP_066500220.1, 530 aa)
  5-phospho-beta-D-ribosylamine + L-glutamate + diphosphate = 5-phospho-alpha-D-ribose 1-diphosphate + L-glutamine + H2O
- PurD, Phosphoribosylamine-glycine ligase (COG0151; EC 6.3.4.13): SA2016_RS16485 (WP_066500170.1, 436 aa)
  5-phospho-beta-D-ribosylamine + glycine + ATP = N(1)-(5-phospho-beta-D-ribosyl)glycinamide + ADP + phosphate + H(+)
- PurN, Folate-dependent phosphoribosylglycinamide formyltransferase (COG0299; EC 2.1.2.2): SA2016_RS06610 (WP_066496794.1, 193 aa)
  N(1)-(5-phospho-beta-D-ribosyl)glycinamide + (6R)-10-formyltetrahydrofolate = N(2)-formyl-N(1)-(5-phospho-beta-D-ribosyl)glycinamide + (6S)-5,6,7,8-tetrahydrofolate + H(+)
- PurU, Formyltetrahydrofolate hydrolase (COG0788; EC 3.5.1.10): SA2016_RS00945 (WP_066494404.1, 301 aa), SA2016_RS05600 (WP_066496371.1, 298 aa), SA2016_RS06495 (WP_066496762.1, 290 aa), SA2016_RS06700 (WP_066496825.1, 282 aa), SA2016_RS17075 (WP_084249611.1, 303 aa)
  (6R)-10-formyltetrahydrofolate + H2O = (6S)-5,6,7,8-tetrahydrofolate + formate + H(+)
- PurL1, Phosphoribosylformylglycinamidine (FGAM) synthase, synthetase domain (COG0046; EC 6.3.5.3): SA2016_RS02505 (WP_229710874.1, 776 aa)
  N(2)-formyl-N(1)-(5-phospho-beta-D-ribosyl)glycinamide + L-glutamine + ATP + H2O = 2-formamido-N(1)-(5-O-phospho-beta-D-ribosyl)acetamidine + L-glutamate + ADP + phosphate + H(+)
- PurL2, Phosphoribosylformylglycinamidine (FGAM) synthase, glutamine amidotransferase domain (COG0047; EC 6.3.5.3): SA2016_RS02510 (WP_066494916.1, 259 aa)
  N(2)-formyl-N(1)-(5-phospho-beta-D-ribosyl)glycinamide + L-glutamine + ATP + H2O = 2-formamido-N(1)-(5-O-phospho-beta-D-ribosyl)acetamidine + L-glutamate + ADP + phosphate + H(+)
- PurS, Phosphoribosylformylglycinamidine (FGAM) synthase, PurS subunit (COG1828; EC 6.3.5.3): SA2016_RS02515 (WP_066494918.1, 98 aa)
  N(2)-formyl-N(1)-(5-phospho-beta-D-ribosyl)glycinamide + L-glutamine + ATP + H2O = 2-formamido-N(1)-(5-O-phospho-beta-D-ribosyl)acetamidine + L-glutamate + ADP + phosphate + H(+)
- PurK, Phosphoribosylaminoimidazole carboxylase (NCAIR synthetase) (COG0026; EC 6.3.4.18): SA2016_RS07085 (WP_084249377.1, 400 aa)
  5-amino-1-(5-phospho-beta-D-ribosyl)imidazole + hydrogencarbonate + ATP = 5-carboxyamino-1-(5-phospho-D-ribosyl)imidazole + ADP + phosphate + 2 H(+)
- PurE, Phosphoribosylcarboxyaminoimidazole (NCAIR) mutase (COG0041; EC 5.4.99.18): SA2016_RS07080 (WP_066496937.1, 187 aa)
  5-carboxyamino-1-(5-phospho-D-ribosyl)imidazole + H(+) = 5-amino-1-(5-phospho-D-ribosyl)imidazole-4-carboxylate
- PurC, Phosphoribosylaminoimidazole-succinocarboxamide (SAICAR) synthase (COG0152; EC 6.3.2.6): SA2016_RS16480 (WP_066500168.1, 304 aa)
  5-amino-1-(5-phospho-D-ribosyl)imidazole-4-carboxylate + L-aspartate + ATP = (2S)-2-[5-amino-1-(5-phospho-beta-D-ribosyl)imidazole-4-carboxamido]succinate + ADP + phosphate + 2 H(+)
- PurB, Adenylosuccinate lyase (COG0015; EC 4.3.2.2): SA2016_RS18435 (WP_084249820.1, 480 aa), SA2016_RS19215 (WP_084249661.1, 510 aa)
  (1) N(6)-(1,2-dicarboxyethyl)-AMP = fumarate + AMP. (2) (2S)-2-[5-amino-1-(5-phospho-beta-D-ribosyl)imidazole-4-carboxamido]succinate = 5-amino-1-(5-phospho-beta-D-ribosyl)imidazole-4-carboxamide + fumarate
- PurH, Phosphoribosylaminoimidazolecarboxamide formyltransferase (AICAR transformylase) (COG0138; EC 2.1.2.3): SA2016_RS06635 (WP_066496801.1, 557 aa)
  (6R)-10-formyltetrahydrofolate + 5-amino-1-(5-phospho-beta-D-ribosyl)imidazole-4-carboxamide = 5-formamido-1-(5-phospho-D-ribosyl)imidazole-4-carboxamide + (6S)-5,6,7,8-tetrahydrofolate
- PurA, Adenylosuccinate synthase (COG0104; EC 6.3.4.4): SA2016_RS02375 (WP_066494870.1, 428 aa)
  IMP + L-aspartate + GTP = N(6)-(1,2-dicarboxyethyl)-AMP + GDP + phosphate + 2 H(+)
- GuaB, IMP dehydrogenase/GMP reductase (COG0516; EC 1.1.1.205): SA2016_RS13900 (WP_066499124.1, 376 aa), SA2016_RS13905 (WP_066499126.1, 504 aa)
  IMP + NAD(+) + H2O = XMP + NADH + H(+)
- GuaA1, GMP synthase, glutamine amidotransferase domain (COG0518; EC 6.3.5.2): SA2016_RS13875 (WP_066499114.1, 516 aa), SA2016_RS20010 (WP_066502966.1, 245 aa)
  XMP + L-glutamine + ATP + H2O = GMP + L-glutamate + AMP + diphosphate + 2 H(+)
- GuaA2, GMP synthase, PP-ATPase domain/subunit (COG0519; EC 6.3.5.2): SA2016_RS13875 (WP_066499114.1, 516 aa)
  XMP + L-glutamine + ATP + H2O = GMP + L-glutamate + AMP + diphosphate + 2 H(+)
Not found in this genome: PurT (COG0027), PurM (COG0150), PurP (COG1759), PurO (COG3363)
